One subsystem of EMBL GEMs Desulfonatronovibrio magnus AHT22, a genome-scale metabolic model of Desulfonatronovibrio magnus AHT22: 4 reactions and 3 genes.
The model file names no subsystems; reactions are grouped by the subsystem or pathway that their identifiers have in BiGG, VMH, KEGG or MetaCyc, so a group may be only a fragment of its pathway.

1. Nitrate reductase (Ubiquinol-8)
   Ubiquinol-8 [cytosol] + Nitrate [periplasm] => Ubiquinone-8 [cytosol] + H2O [periplasm] + Nitrite [periplasm]

2. Nitrite Reductase (Ubiquinole-8, periplasm)
   3 Ubiquinol-8 [cytosol] + 2 H+ [periplasm] + Nitrite [periplasm] => 3 Ubiquinone-8 [cytosol] + 2 H2O [periplasm] + Ammonium [periplasm]

3. Nitric oxide reductase (rubredoxin)
   2 H+ + 2 Nitric oxide + 2 Rubredoxin reduced => H2O + Nitrous oxide + 2 Rubredoxin oxidized  (cytosol)
   Genes: WP_045213158.1 and WP_084590954.1

4. Nitrous oxide reductase (nadh), EC 1.7.99.6
   H+ + Nitrous oxide + NADH => H2O + NAD+ + Nitrogen  (cytosol)
   Genes: WP_045212720.1

Genes: WP_045212720.1, WP_045213158.1, WP_084590954.1

Subsystem: Nitrogen metabolism